Protein translocation > mitochondrion > outer mitochondrion membrane TOM translocation system > component Tom6
Trochodendron aralioides, MapMan bin assignment (PLAZA 5.0)

Identifier: 23.2.1.2
Parent bin: Protein translocation > mitochondrion > outer mitochondrion membrane TOM translocation system

Genes assigned to this bin (1):
- TAR381G0702
